L-proline degradation into L-glutamate in Mucor plumbeus

Class: Amino-acid degradation. Proteins placed by automatic annotation (unreviewed entries).

Sub-pathway: L-glutamate from L-proline
Step 2 of 2: L-glutamate gamma-semialdehyde dehydrogenase (EC 1.2.1.88). Genes: INT46_010717 (A0A8H7RM74)
  L-glutamate 5-semialdehyde + NAD(+) + H2O = L-glutamate + NADH + 2 H(+) [RHEA:30235]
